Organism: Asparagus officinalis. Proteins placed by automatic annotation (unreviewed entries).

Member: aldose 1-epimerase (EC 5.1.3.3). Genes: A4U43_C07F35070 (A0A5P1EH54), A4U43_C07F37590 (A0A5P1EHS4), A4U43_C04F3980 (A0A5P1F2K6)
  alpha-D-glucose = beta-D-glucose [RHEA:10264]
Member: hexokinase (EC 2.7.1.1). Genes: A4U43_C03F7160 (A0A5P1F8S2)
  D-fructose + ATP = D-fructose 6-phosphate + ADP + H(+) [RHEA:16125]
Member: hexokinase (EC 2.7.1.1); glucokinase (EC 2.7.1.2). Genes: A4U43_UnF11720 (A0A1R3L584), A4U43_UnF8880 (A0A1R3L5U1), A4U43_C07F15700 (A0A5P1EFL2), A4U43_C05F850 (A0A5P1ENK9), A4U43_C05F26810 (A0A5P1EVF0), A4U43_C01F2940 (A0A5P1FR01), A4U43_C01F21500 (A0A5P1FR29)
  D-glucose + ATP = D-glucose 6-phosphate + ADP + H(+) [RHEA:17825]
  a D-hexose + ATP = a D-hexose 6-phosphate + ADP + H(+) [RHEA:22740]
  D-fructose + ATP = D-fructose 6-phosphate + ADP + H(+) [RHEA:16125]

Pathway: hexose metabolism (carbohydrate metabolism) in Asparagus officinalis.
